Organism: Erigeron canadensis
Source: MapMan bin assignment (PLAZA 5.0)

Genes assigned to this bin (1):
- ECA232G2571

MapMan bin: Coenzyme metabolism > FMN/FAD biosynthesis > FMN hydrolase
Identifier: 7.10.10
Parent bin: Coenzyme metabolism > FMN/FAD biosynthesis
